D-galactose degradation I (Leloir pathway) in Fistulifera solaris
Subsystem of 16bestgem Fistulifera solaris, a genome-scale metabolic model of Fistulifera solaris. It holds 5 reactions and 26 genes.

reaction | equation | compartment | EC | gene rule | PMID
aldose 1-epimerase | β-D-galactopyranose <=> α-D-galactopyranose | cytosol | - | (FisN_10Lh215 and FisN_10Hh215) or (FisN_23Lh010 and FisN_23Hh010) or (FisN_7Lh338 and FisN_7Hh338) | -
galactokinase | α-D-galactopyranose + ATP <=> H+ + α-D-galactose 1-phosphate + ADP | cytosol | - | (FisN_3Hh507 and FisN_3Lh507) or (FisN_17Lh241 and FisN_17Hh241) or (FisN_29Hh065 and FisN_29Lh065) | -
UDPglucose:alpha-D-galactose-1-phosphate uridylyltransferase | UDP-α-D-glucose + α-D-galactose 1-phosphate <=> UDP-α-D-galactose + α-D-glucopyranose 1-phosphate | cytosol | - | FisN_17Lh241 and FisN_17Hh241 | -
UDP-glucose 4-epimerase | UDP-α-D-glucose <=> UDP-α-D-galactose | cytosol | - | (FisN_23Lh010 and FisN_23Hh010) or (FisN_41Lh003 and FisN_41Hh003) or (FisN_10Lh295 and FisN_10Hh295) | -
phosphoglucomutase / phosphopentomutase | α-D-glucopyranose 1-phosphate <=> D-glucopyranose 6-phosphate | cytosol | - | (FisN_21Hh270 and FisN_21Lh270) or (FisN_17Lh227 and FisN_17Hh227) or (FisN_21Hh099 and FisN_21Lh099) or (FisN_8Lh190 and FisN_8Hh190) or (FisN_24Hh151 and FisN_24Lh151) | -